Organism: Aliishimia ponticola. Proteins placed by automatic annotation (unreviewed entries).

Member: enoyl-[acyl-carrier-protein] reductase (NADH) (EC 1.3.1.9). Genes: fabI (E4Z66_08115, A0A4S4NEB8), E4Z66_09370 (A0A4S4NG78), fabI (E4Z66_04180, A0A4S4NJ43)
  a 2,3-saturated acyl-[ACP] + NAD(+) = a (2E)-enoyl-[ACP] + NADH + H(+) [RHEA:10240]
Member: beta-ketoacyl-[acyl-carrier-protein] synthase III (EC 2.3.1.180). Genes: fabH (E4Z66_04225, A0A4S4NGI5)
  malonyl-[ACP] + acetyl-CoA + H(+) = 3-oxobutanoyl-[ACP] + CO2 + CoA [RHEA:12080]
Member: 3-hydroxyacyl-[acyl-carrier-protein] dehydratase (EC 4.2.1.59). Genes: fabA (E4Z66_09380, A0A4V3XKI8)
  a (3R)-hydroxyacyl-[ACP] = a (2E)-enoyl-[ACP] + H2O [RHEA:13097]
Member: 3-oxoacyl-[acyl-carrier-protein] reductase (EC 1.1.1.100). Genes: fabG (E4Z66_01625, A0A4S4NHX8)
  a (3R)-hydroxyacyl-[ACP] + NADP(+) = a 3-oxoacyl-[ACP] + NADPH + H(+) [RHEA:17397]
Member: beta-ketoacyl-[acyl-carrier-protein] synthase I (EC 2.3.1.41); beta-ketoacyl-[acyl-carrier-protein] synthase II (EC 2.3.1.179). Genes: fabF (E4Z66_01645, A0A4S4NJ91)
  a fatty acyl-[ACP] + malonyl-[ACP] + H(+) = a 3-oxoacyl-[ACP] + holo-[ACP] + CO2 [RHEA:22836]
  (9Z)-hexadecenoyl-[ACP] + malonyl-[ACP] + H(+) = 3-oxo-(11Z)-octadecenoyl-[ACP] + holo-[ACP] + CO2 [RHEA:55040]
Other members. Genes: accB (E4Z66_00380, A0A4S4NIP2), acpP (E4Z66_01630, A0A4S4NJ81)

Pathway: fatty acid biosynthesis (lipid metabolism) in Aliishimia ponticola.
